One subsystem of EMBL GEMs Streptomyces katrae S3, a genome-scale metabolic model of Streptomyces katrae S3: 67 reactions and 21 genes.
The model file names no subsystems; reactions are grouped by the subsystem or pathway that their identifiers have in BiGG, VMH, KEGG or MetaCyc, so a group may be only a fragment of its pathway.

reaction | equation | compartment | EC | gene rule | PMID
2-acyl-glycerophospho-ethanolamine acyltransferase (n-C12:0) | 2-Acyl-sn-glycero-3-phosphoethanolamine (n-C12:0) + ATP + Dodecanoate (n-C12:0) => AMP + Phosphatidylethanolamine (didodecanoyl, n-C12:0) + Diphosphate | cytosol | - | WP_079423845.1 or WP_079431777.1 | -
2-acyl-glycerophospho-ethanolamine acyltransferase (n-C14:0) | 2-Acyl-sn-glycero-3-phosphoethanolamine (n-C14:0) + ATP + Tetradecanoate (n-C14:0) => AMP + Phosphatidylethanolamine (ditetradecanoyl, n-C14:0) + Diphosphate | cytosol | - | WP_079423845.1 or WP_079431777.1 | -
2-acyl-glycerophospho-ethanolamine acyltransferase (n-C14:1) | 2-Acyl-sn-glycero-3-phosphoethanolamine (n-C14:1) + ATP + Tetradecenoate (n-C14:1) => AMP + Phosphatidylethanolamine (ditetradec-7-enoyl, n-C14:1) + Diphosphate | cytosol | - | WP_079423845.1 or WP_079431777.1 | -
2-acyl-glycerophospho-glycerol acyltransferase (n-C12:0) | 2-Acyl-sn-glycero-3-phosphoglycerol (n-C12:0) + ATP + Dodecanoate (n-C12:0) => AMP + Phosphatidylglycerol (didodecanoyl, n-C12:0) + Diphosphate | cytosol | - | WP_079423845.1 or WP_079431777.1 | -
2-acyl-glycerophospho-glycerol acyltransferase (n-C14:0) | 2-Acyl-sn-glycero-3-phosphoglycerol (n-C14:0) + ATP + Tetradecanoate (n-C14:0) => AMP + Phosphatidylglycerol (ditetradecanoyl, n-C14:0) + Diphosphate | cytosol | - | WP_079423845.1 or WP_079431777.1 | -
2-acyl-glycerophospho-glycerol acyltransferase (n-C14:1) | 2-Acyl-sn-glycero-3-phosphoglycerol (n-C14:1) + ATP + Tetradecenoate (n-C14:1) => AMP + Phosphatidylglycerol (ditetradec-7-enoyl, n-C14:1) + Diphosphate | cytosol | - | WP_079423845.1 or WP_079431777.1 | -
Acyl-(acyl carrier protein):phosphate acyltransferase (C18:1) | H+ + Cis-octadec-11-enoyl-[acyl-carrier protein] (n-C18:1) + Phosphate => Acyl carrier protein + Octadecanoyl-phosphate (n-C18:1) | cytosol | - | - | -
Acylphosphatase (C18:1) | H2O + Octadecanoyl-phosphate (n-C18:1) => 2 H+ + Octadecenoate (n-C18:1) + Phosphate | cytosol | - | WP_079429972.1 | -
2-acyl-glycerophospho-ethanolamine acyltransferase (n-C18:1) | 2-Acyl-sn-glycero-3-phosphoethanolamine (n-C18:1) + ATP + Octadecenoate (n-C18:1) => AMP + Phosphatidylethanolamine (dioctadec-11-enoyl, n-C18:1) + Diphosphate | cytosol | - | WP_079423845.1 or WP_079431777.1 | -
2-acyl-glycerophospho-glycerol acyltransferase (n-C18:1) | 2-Acyl-sn-glycero-3-phosphoglycerol (n-C18:1) + ATP + Octadecenoate (n-C18:1) => AMP + Phosphatidylglycerol (dioctadec-11-enoyl, n-C18:1) + Diphosphate | cytosol | - | WP_079423845.1 or WP_079431777.1 | -
Diacylglycerol kinase (n-C12:0) | 1,2-Diacyl-sn-glycerol (didodecanoyl, n-C12:0) + ATP => ADP + H+ + 1,2-didodecanoyl-sn-glycerol 3-phosphate | cytosol | - | WP_079431948.1 | -
Diacylglycerol kinase (n-C14:0) | 1,2-Diacyl-sn-glycerol (ditetradecanoyl, n-C14:0) + ATP => ADP + H+ + 1,2-ditetradecanoyl-sn-glycerol 3-phosphate | cytosol | - | WP_079431948.1 | -
Diacylglycerol kinase (n-C14:1) | 1,2-Diacyl-sn-glycerol (ditetradec-7-enoyl, n-C14:1) + ATP => ADP + H+ + 1,2-ditetradec-7-enoyl-sn-glycerol 3-phosphate | cytosol | - | WP_079431948.1 | -
Diacylglycerol kinase (n-C18:0) | 1,2-Diacyl-sn-glycerol (dioctadecanoyl, n-C18:0) + ATP => ADP + H+ + 1,2-dioctadecanoyl-sn-glycerol 3-phosphate | cytosol | - | WP_079431948.1 | -
CDP-diacylglycerol synthetase (n-C18:0) | CTP + H+ + 1,2-dioctadecanoyl-sn-glycerol 3-phosphate => CDP-1,2-dioctadecanoylglycerol + Diphosphate | cytosol | 2.7.7.41 | - | -
Phosphatidylserine syntase (n-C18:0) | CDP-1,2-dioctadecanoylglycerol + L-Serine => CMP + H+ + Phosphatidylserine (dioctadecanoyl, n-C18:0) | cytosol | 2.7.8.8 | - | -
Phosphatidylserine decarboxylase (n-C18:0) | H+ + Phosphatidylserine (dioctadecanoyl, n-C18:0) => CO2 + Phosphatidylethanolamine (dioctadecanoyl, n-C18:0) | cytosol | 4.1.1.65 | - | -
Diacylglycerol kinase (n-C18:1) | 1,2-Diacyl-sn-glycerol (dioctadec-11-enoyl, n-C18:1) + ATP => ADP + H+ + 1,2-dioctadec-11-enoyl-sn-glycerol 3-phosphate | cytosol | - | WP_079431948.1 | -
Lysophospholipase L2 (2-acylglycerophosphotidate, n-C16:1) | 2-hexadec-9-enoyl-sn-glycerol 3-phosphate + H2O => Glycerol 3-phosphate + 2 H+ + Hexadecenoate (n-C16:1) | cytosol | - | - | -
Glycerol-3-phosphate acyltransferase (C16:0) | Glycerol 3-phosphate + Palmitoyl-ACP (n-C16:0ACP) => 1-hexadecanoyl-sn-glycerol 3-phosphate + Acyl carrier protein | cytosol | 2.3.1.15 | - | -
1-hexadecanoyl-sn-glycerol 3-phosphate O-acyltransferase (n-C16:0) | 1-hexadecanoyl-sn-glycerol 3-phosphate + Palmitoyl-ACP (n-C16:0ACP) => Acyl carrier protein + 1,2-dihexadecanoyl-sn-glycerol 3-phosphate | cytosol | 2.3.1.51 | WP_079424684.1 or WP_079425466.1 | -
CDP-diacylglycerol synthetase (n-C16:0) | CTP + H+ + 1,2-dihexadecanoyl-sn-glycerol 3-phosphate => CDP-1,2-dihexadecanoylglycerol + Diphosphate | cytosol | 2.7.7.41 | WP_079430003.1 | -
CDPPT160 | CDP-1,2-dihexadecanoylglycerol + Myo-Inositol => CMP + H+ + Phosphatidyl 1D myo inositol | cytosol | - | WP_079425091.1 | -
Phosphatidylglycerol synthase (n-C16:0) | CDP-1,2-dihexadecanoylglycerol + Glycerol 3-phosphate => CMP + H+ + Phosphatidylglycerophosphate (dihexadecanoyl, n-C16:0) | cytosol | 2.7.8.5 | WP_079424818.1 or WP_079430079.1 | -
Phosphatidylserine syntase (n-C16:0) | CDP-1,2-dihexadecanoylglycerol + L-Serine => CMP + H+ + Phosphatidylserine (dihexadecanoyl, n-C16:0) | cytosol | 2.7.8.8 | - | -
Phosphatidylserine decarboxylase (n-C16:0) | H+ + Phosphatidylserine (dihexadecanoyl, n-C16:0) => CO2 + Phosphatidylethanolamine (dihexadecanoyl, n-C16:0) | cytosol | 4.1.1.65 | - | -
Phosphatidate phosphatase (n-C16:0) | H2O + 1,2-dihexadecanoyl-sn-glycerol 3-phosphate => 1,2-Diacyl-sn-glycerol (dihexadecanoyl, n-C16:0) + Phosphate | cytosol | 3.1.3.4 | WP_079429927.1 | -
Diacylglycerol kinase (n-C16:0) | 1,2-Diacyl-sn-glycerol (dihexadecanoyl, n-C16:0) + ATP => ADP + H+ + 1,2-dihexadecanoyl-sn-glycerol 3-phosphate | cytosol | 2.7.1.107 | WP_079429894.1 or WP_079431948.1 | -
Glycerol-3-phosphate acyltransferase (C16:1) | Glycerol 3-phosphate + Cis-hexadec-9-enoyl-[acyl-carrier protein] (n-C16:1) => 1-hexadec-9-enoyl-sn-glycerol 3-phosphate + Acyl carrier protein | cytosol | 2.3.1.15 | - | -
1-hexadec-7-enoyl-sn-glycerol 3-phosphate O-acyltransferase (n-C16:1) | 1-hexadec-9-enoyl-sn-glycerol 3-phosphate + Cis-hexadec-9-enoyl-[acyl-carrier protein] (n-C16:1) => Acyl carrier protein + 1,2-dihexadec-9-enoyl-sn-glycerol 3-phosphate | cytosol | 2.3.1.51 | WP_079425466.1 | -
Phosphatidate phosphatase (n-C16:1) | H2O + 1,2-dihexadec-9-enoyl-sn-glycerol 3-phosphate => 1,2-Diacyl-sn-glycerol (dihexadec-9-enoyl, n-C16:1) + Phosphate | cytosol | - | - | -
Diacylglycerol kinase (n-C16:1) | 1,2-Diacyl-sn-glycerol (dihexadec-9-enoyl, n-C16:1) + ATP => ADP + H+ + 1,2-dihexadec-9-enoyl-sn-glycerol 3-phosphate | cytosol | - | WP_079431948.1 | -
Glycerol-3-phosphate acyltransferase (C18:0) | Glycerol 3-phosphate + Octadecanoyl-ACP (n-C18:0ACP) => 1-octadecanoyl-sn-glycerol 3-phosphate + Acyl carrier protein | cytosol | 2.3.1.15 | - | -
1-octadecanoyl-sn-glycerol 3-phosphate O-acyltransferase (n-C18:0) | 1-octadecanoyl-sn-glycerol 3-phosphate + Octadecanoyl-ACP (n-C18:0ACP) => Acyl carrier protein + 1,2-dioctadecanoyl-sn-glycerol 3-phosphate | cytosol | 2.3.1.51 | WP_079425466.1 | -
Glycerol-3-phosphate dehydrogenase (NAD) | Glycerol 3-phosphate + Nicotinamide adenine dinucleotide <=> Dihydroxyacetone phosphate + H+ + Nicotinamide adenine dinucleotide - reduced | cytosol | 1.1.1.94 | WP_079429343.1 or WP_079429955.1 or WP_079430387.1 | -
2-acyl-glycerophospho-ethanolamine acyltransferase (n-C16:1) | 2-Acyl-sn-glycero-3-phosphoethanolamine (n-C16:1) + ATP + Hexadecenoate (n-C16:1) => AMP + Phosphatidylethanolamine (dihexadec-9enoyl, n-C16:1) + Diphosphate | cytosol | - | WP_079423845.1 or WP_079431777.1 | -
2-acyl-glycerophospho-glycerol acyltransferase (n-C16:1) | 2-Acyl-sn-glycero-3-phosphoglycerol (n-C16:1) + ATP + Hexadecenoate (n-C16:1) => AMP + Phosphatidylglycerol (dihexadec-9-enoyl, n-C16:1) + Diphosphate | cytosol | - | WP_079423845.1 or WP_079431777.1 | -
Lysophospholipase L2 (2-acylglycerophosphoethanolamine, n-C16:0) | 2-Acyl-sn-glycero-3-phosphoethanolamine (n-C16:0) + H2O => Sn-Glycero-3-phosphoethanolamine + H+ + Hexadecanoate (n-C16:0) | cytosol | 3.1.1.5 | WP_079426208.1 | -
Glycerophosphodiester phosphodiesterase (Glycerophosphoethanolamine) | Sn-Glycero-3-phosphoethanolamine + H2O => Ethanolamine + Glycerol 3-phosphate + H+ | cytosol | 3.1.4.46 | WP_079424855.1 or WP_079425155.1 or WP_079425759.1 or WP_079428760.1 or WP_079430022.1 | -
2-acyl-glycerophospho-ethanolamine acyltransferase (n-C16:0) | 2-Acyl-sn-glycero-3-phosphoethanolamine (n-C16:0) + ATP + Hexadecanoate (n-C16:0) => AMP + Phosphatidylethanolamine (dihexadecanoyl, n-C16:0) + Diphosphate | cytosol | 2.3.1.40 | WP_079423845.1 or WP_079431777.1 | -
2-acyl-glycerophospho-glycerol acyltransferase (n-C16:0) | 2-Acyl-sn-glycero-3-phosphoglycerol (n-C16:0) + ATP + Hexadecanoate (n-C16:0) => AMP + Phosphatidylglycerol (dihexadecanoyl, n-C16:0) + Diphosphate | cytosol | - | WP_079423845.1 or WP_079431777.1 | -
Lysophospholipase L2 (2-acylglycerophosphoethanolamine, n-C18:0) | 2-Acyl-sn-glycero-3-phosphoethanolamine (n-C18:0) + H2O => Sn-Glycero-3-phosphoethanolamine + H+ + Octadecanoate (n-C18:0) | cytosol | 3.1.1.5 | WP_079426208.1 | -
2-acyl-glycerophospho-ethanolamine acyltransferase (n-C18:0) | 2-Acyl-sn-glycero-3-phosphoethanolamine (n-C18:0) + ATP + Octadecanoate (n-C18:0) => AMP + Phosphatidylethanolamine (dioctadecanoyl, n-C18:0) + Diphosphate | cytosol | 2.3.1.40 | WP_079423845.1 or WP_079431777.1 | -
2-acyl-glycerophospho-glycerol acyltransferase (n-C18:0) | 2-Acyl-sn-glycero-3-phosphoglycerol (n-C18:0) + ATP + Octadecanoate (n-C18:0) => AMP + Phosphatidylglycerol (dioctadecanoyl, n-C18:0) + Diphosphate | cytosol | - | WP_079423845.1 or WP_079431777.1 | -
Lysophospholipase L2 (2-acylglycerophosphoglycerol, n-C16:0) | 2-Acyl-sn-glycero-3-phosphoglycerol (n-C16:0) + H2O => Glycerophosphoglycerol + H+ + Hexadecanoate (n-C16:0) | cytosol | - | - | -
Glycerophosphodiester phosphodiesterase (Glycerophosphoglycerol) | Glycerophosphoglycerol + H2O => Glycerol + Glycerol 3-phosphate + H+ | cytosol | 3.1.4.46 | WP_079425759.1 | -
Phosphatidate phosphatase (periplasmic, n-C12:0) | H2O + 1,2-didodecanoyl-sn-glycerol 3-phosphate => 1,2-Diacyl-sn-glycerol (didodecanoyl, n-C12:0) + Phosphate | periplasm | - | - | -
Phosphatidate phosphatase (periplasmic, n-C14:0) | H2O + 1,2-ditetradecanoyl-sn-glycerol 3-phosphate => 1,2-Diacyl-sn-glycerol (ditetradecanoyl, n-C14:0) + Phosphate | periplasm | - | - | -
Phosphatidate phosphatase (periplasmic, n-C14:1) | H2O + 1,2-ditetradec-7-enoyl-sn-glycerol 3-phosphate => 1,2-Diacyl-sn-glycerol (ditetradec-7-enoyl, n-C14:1) + Phosphate | periplasm | - | - | -
Phosphatidate phosphatase (periplasmic, n-C18:0) | H2O + 1,2-dioctadecanoyl-sn-glycerol 3-phosphate => 1,2-Diacyl-sn-glycerol (dioctadecanoyl, n-C18:0) + Phosphate | periplasm | - | - | -
Phosphatidate phosphatase (periplasmic, n-C18:1) | H2O + 1,2-dioctadec-11-enoyl-sn-glycerol 3-phosphate => 1,2-Diacyl-sn-glycerol (dioctadec-11-enoyl, n-C18:1) + Phosphate | periplasm | - | - | -
Phosphatidylglycerol phosphate phosphatase (periplasm, n-C16:0) | H2O + Phosphatidylglycerophosphate (dihexadecanoyl, n-C16:0) => Phosphatidylglycerol (dihexadecanoyl, n-C16:0) + Phosphate | periplasm | 3.1.3.27 | - | -
Phospholipase A1 (phosphatidylglycerol, n-C16:0) (periplasm) | H2O + Phosphatidylglycerol (dihexadecanoyl, n-C16:0) => 2-Acyl-sn-glycero-3-phosphoglycerol (n-C16:0) + H+ + Hexadecanoate (n-C16:0) | periplasm | - | - | -
Phospholipase A1 (phosphatidate, n-C16:1) (periplasm) | H2O + 1,2-dihexadec-9-enoyl-sn-glycerol 3-phosphate => 2-hexadec-9-enoyl-sn-glycerol 3-phosphate + Hexadecenoate (n-C16:1) | periplasm | - | - | -
Phospholipase A1 (phosphatidylethanolamine, n-C12:0) (periplasm) | H2O + Phosphatidylethanolamine (didodecanoyl, n-C12:0) => 2-Acyl-sn-glycero-3-phosphoethanolamine (n-C12:0) + Dodecanoate (n-C12:0) + H+ | periplasm | - | - | -
Phospholipase A1 (phosphatidylethanolamine, n-C14:0) (periplasm) | H2O + Phosphatidylethanolamine (ditetradecanoyl, n-C14:0) => 2-Acyl-sn-glycero-3-phosphoethanolamine (n-C14:0) + H+ + Tetradecanoate (n-C14:0) | periplasm | - | - | -
Phospholipase A1 (phosphatidylethanolamine, n-C14:1) (periplasm) | H2O + Phosphatidylethanolamine (ditetradec-7-enoyl, n-C14:1) => 2-Acyl-sn-glycero-3-phosphoethanolamine (n-C14:1) + H+ + Tetradecenoate (n-C14:1) | periplasm | - | - | -
Phospholipase A1 (phosphatidylethanolamine, n-C16:0) (periplasm) | H2O + Phosphatidylethanolamine (dihexadecanoyl, n-C16:0) => 2-Acyl-sn-glycero-3-phosphoethanolamine (n-C16:0) + H+ + Hexadecanoate (n-C16:0) | periplasm | 3.1.1.32 | - | -
Phospholipase A1 (phosphatidylethanolamine, n-C16:1) (periplasm) | H2O + Phosphatidylethanolamine (dihexadec-9enoyl, n-C16:1) => 2-Acyl-sn-glycero-3-phosphoethanolamine (n-C16:1) + H+ + Hexadecenoate (n-C16:1) | periplasm | - | - | -
Phospholipase A1 (phosphatidylethanolamine, n-C18:0) (periplasm) | H2O + Phosphatidylethanolamine (dioctadecanoyl, n-C18:0) => 2-Acyl-sn-glycero-3-phosphoethanolamine (n-C18:0) + H+ + Octadecanoate (n-C18:0) | periplasm | 3.1.1.32 | - | -
Phospholipase A1 (phosphatidylethanolamine, n-C18:1) (periplasm) | H2O + Phosphatidylethanolamine (dioctadec-11-enoyl, n-C18:1) => 2-Acyl-sn-glycero-3-phosphoethanolamine (n-C18:1) + H+ + Octadecenoate (n-C18:1) | periplasm | - | - | -
Phospholipase A1 (phosphatidylglycerol, n-C12:0) (periplasm) | H2O + Phosphatidylglycerol (didodecanoyl, n-C12:0) => 2-Acyl-sn-glycero-3-phosphoglycerol (n-C12:0) + Dodecanoate (n-C12:0) + H+ | periplasm | - | - | -
Phospholipase A1 (phosphatidylglycerol, n-C14:0) (periplasm) | H2O + Phosphatidylglycerol (ditetradecanoyl, n-C14:0) => 2-Acyl-sn-glycero-3-phosphoglycerol (n-C14:0) + H+ + Tetradecanoate (n-C14:0) | periplasm | - | - | -
Phospholipase A1 (phosphatidylglycerol, n-C14:1) (periplasm) | H2O + Phosphatidylglycerol (ditetradec-7-enoyl, n-C14:1) => 2-Acyl-sn-glycero-3-phosphoglycerol (n-C14:1) + H+ + Tetradecenoate (n-C14:1) | periplasm | - | - | -
Phospholipase A1 (phosphatidylglycerol, n-C16:1) (periplasm) | H2O + Phosphatidylglycerol (dihexadec-9-enoyl, n-C16:1) => 2-Acyl-sn-glycero-3-phosphoglycerol (n-C16:1) + H+ + Hexadecenoate (n-C16:1) | periplasm | - | - | -
Phospholipase A1 (phosphatidylglycerol, n-C18:0) (periplasm) | H2O + Phosphatidylglycerol (dioctadecanoyl, n-C18:0) => 2-Acyl-sn-glycero-3-phosphoglycerol (n-C18:0) + H+ + Octadecanoate (n-C18:0) | periplasm | - | - | -
Phospholipase A1 (phosphatidylglycerol, n-C18:1) (periplasm) | H2O + Phosphatidylglycerol (dioctadec-11-enoyl, n-C18:1) => 2-Acyl-sn-glycero-3-phosphoglycerol (n-C18:1) + H+ + Octadecenoate (n-C18:1) | periplasm | - | - | -

Genes: WP_079423845.1, WP_079431777.1, WP_079424684.1, WP_079425466.1, WP_079429972.1, WP_079425091.1, WP_079431948.1, WP_079429894.1, WP_079430003.1, WP_079429343.1, WP_079429955.1, WP_079430387.1, WP_079424855.1, WP_079425155.1, WP_079425759.1, WP_079428760.1, WP_079430022.1, WP_079426208.1, WP_079429927.1, WP_079424818.1, WP_079430079.1

Subsystem: Glycerophospholipid metabolism